DTDP-L-rhamnose biosynthesis in Flagellimonas flava

Class: Carbohydrate biosynthesis. Proteins placed by automatic annotation (unreviewed entries).

Member: dTDP-4-dehydrorhamnose 3,5-epimerase (EC 5.1.3.13). Genes: SAMN04488116_1898 (A0A1M5L2U5), SAMN04488116_2122 (A0A1M5LW02)
  dTDP-4-dehydro-6-deoxy-alpha-D-glucose = dTDP-4-dehydro-beta-L-rhamnose [RHEA:16969]
Member: dTDP-4-dehydrorhamnose reductase (EC 1.1.1.133). Genes: SAMN04488116_1911 (A0A1M5L2M0), SAMN04488116_2121 (A0A1M5LW35), SAMN04488116_3098 (A0A1M5P6M6)
  dTDP-beta-L-rhamnose + NADP(+) = dTDP-4-dehydro-beta-L-rhamnose + NADPH + H(+) [RHEA:21796]
